L-glutamate biosynthesis via GLT pathway in Tetrapyrgos nigripes

Class: Amino-acid biosynthesis. Proteins placed by automatic annotation (unreviewed entries).

Sub-pathway: L-glutamate from 2-oxoglutarate and L-glutamine (NAD(+) route)
Step 1 of 1: glutamate synthase (NADH) (EC 1.4.1.14). Genes: D9758_001630 (A0A8H5LXI8)
  2 L-glutamate + NAD(+) = L-glutamine + 2-oxoglutarate + NADH + H(+) [RHEA:13753]
